Protein modification > phosphorylation > TKL protein kinase superfamily > protein kinase (LRK10-1-like)
Sequoiadendron giganteum, MapMan bin assignment (PLAZA 5.0)

Identifier: 18.4.1.20
Parent bin: Protein modification > phosphorylation > TKL protein kinase superfamily

Genes assigned to this bin (20):
SEGI_00007 SEGI_02494 SEGI_03756 SEGI_07729 SEGI_07820 SEGI_09209 SEGI_11217 SEGI_11839 SEGI_14517 SEGI_20984 SEGI_21635 SEGI_22668 SEGI_27139 SEGI_29445 SEGI_31121 SEGI_32585 SEGI_33487 SEGI_33634 SEGI_37476 SEGI_38127
